# Vesicle trafficking > retrograde trafficking > vesicle tethering > COG tethering complex > component COG4

Organism: Manihot esculenta
Source: MapMan bin assignment (MapMan store resource 540)

Genes assigned to this bin (3):
- manes.01g239800
- manes.05g016300
- manes.05g016400

Identifier: 22.2.3.1.4
Parent bin: Vesicle trafficking > retrograde trafficking > vesicle tethering > COG tethering complex
